Pentose phosphate pathway in Paraconexibacter antarcticus 02-257

Genome GCF_024220175.1 (Actinomycetota); 6 of 8 orthologous groups present.

- Zwf, Glucose-6-phosphate dehydrogenase (COG0364; EC 1.1.1.49): NBH00_RS09530 (WP_254573103.1, 504 aa)
  D-glucose 6-phosphate + NADP(+) = 6-phospho-D-glucono-1,5-lactone + NADPH + H(+)
- Pgl, 6-phosphogluconolactonase (COG0363; EC 3.1.1.31): NBH00_RS09450 (WP_254573088.1, 231 aa)
  6-phospho-D-glucono-1,5-lactone + H2O = 6-phospho-D-gluconate + H(+)
- Rpe, Ribulose-5-phosphate 3-epimerase (COG0036; EC 5.1.3.1): NBH00_RS17400 (WP_254569862.1, 217 aa)
  D-ribulose 5-phosphate = D-xylulose 5-phosphate
- RpiB, Ribose 5-phosphate isomerase B (COG0698; EC 5.3.1.6): NBH00_RS06325 (WP_254572507.1, 144 aa), NBH00_RS09550 (WP_254573107.1, 155 aa), NBH00_RS15080 (WP_254569416.1, 144 aa)
  aldehydo-D-ribose 5-phosphate = D-ribulose 5-phosphate
- TktA, Transketolase (COG0021; EC 2.2.1.1): NBH00_RS00635 (WP_254571429.1, 666 aa)
  D-sedoheptulose 7-phosphate + D-glyceraldehyde 3-phosphate = aldehydo-D-ribose 5-phosphate + D-xylulose 5-phosphate
- TalB, Transaldolase (COG0176; EC 2.2.1.2): NBH00_RS09545 (WP_254573106.1, 370 aa)
  D-sedoheptulose 7-phosphate + D-glyceraldehyde 3-phosphate = D-erythrose 4-phosphate + beta-D-fructose 6-phosphate
Not found in this genome: Gnd (COG0362), RpiA (COG0120)
